Base excision repair - Streptococcus milleri
KEGG pathway smie03410
Organism: Streptococcus milleri (Prokaryotes > Bacteria > Bacilli > Streptococcus)
Projected from a reference pathway through KEGG orthologs, so not all of it need apply to this organism.
Class: Genetic Information Processing > Replication and repair

## Genes
  nth (NCTC11169_00456): putative endonuclease III [K10773; EC 3.2.2.-, 4.2.99.18]
  ung (NCTC11169_00815): uracil-DNA glycosylase [K03648; EC 3.2.2.27]
  mutY (NCTC11169_01017): A/G-specific adenine glycosylase [K03575; EC 3.2.2.31]
  NCTC11169_01838: putative DNA-3-methyladenine glycosylase [K03652; EC 3.2.2.21]
  mutM (NCTC11169_00804): formamidopyrimidine-DNA glycosylase [K10563; EC 3.2.2.23, 4.2.99.18]
  tagI (NCTC11169_01809): DNA-3-methyladenine glycosylase I [K01246; EC 3.2.2.20]
  xth (NCTC11169_00457): putative exodeoxyribonuclease III [K01142; EC 3.1.11.2]
  polA (NCTC11169_01769): DNA polymerase I [K02335; EC 2.7.7.7]
  recJ (NCTC11169_01059): single-stranded-DNA-specific exonuclease RecJ [K07462; EC 3.1.-.-]
  ligA (NCTC11169_00829): NAD-dependent DNA ligase [K01972; EC 6.5.1.2]
